Pathway: Sulfur metabolism - Flavobacterium branchiophilum
KEGG pathway fbr00920
Organism: Flavobacterium branchiophilum (Prokaryotes > Bacteria > Bacteroidota > Flavobacterium)
Genes are placed on KEGG's reference pathway by orthology. The organism may not use every step.
Only part of this genome's gene assignments is listed here.
Class: Metabolism > Energy metabolism

[Assimilatory sulfate reduction, sulfate => H2S (module M00176, partly present)]
Step 1: Sulfate <=> Adenylyl sulfate. ATP + Sulfate <=> Diphosphate + Adenylyl sulfate (R00529, EC 2.7.7.4). Catalysed by sulfate adenylyltransferase subunit 1: cysN (FBFL15_2621); sulfate adenylyltransferase subunit 2: cysD (FBFL15_2623).
Step 2: Adenylyl sulfate => 3'-Phosphoadenylyl sulfate. Reaction R00509.
Step 3: 3'-Phosphoadenylyl sulfate => Sulfite. Thioredoxin + 3'-Phosphoadenylyl sulfate <=> Thioredoxin disulfide + Sulfite + Adenosine 3',5'-bisphosphate (R02021, EC 1.8.4.8). Catalysed by phosphoadenosine phosphosulfate reductase: cysH (FBFL15_2624).
Step 4: Sulfite <=> Hydrogen sulfide. Hydrogen sulfide + 6 Oxidized ferredoxin + 3 H2O <=> Sulfite + 6 Reduced ferredoxin + 6 H+ (R00859, EC 1.8.7.1). Catalysed by sulfite reductase (ferredoxin): sir (FBFL15_2620).

[Further reactions]
* 3-(Methylthio)propanoate => 3-(Methylthio)propanoyl-CoA. ATP + 3-(Methylthio)propanoate + CoA <=> AMP + Diphosphate + 3-(Methylthio)propanoyl-CoA (R10820, EC 6.2.1.44). Catalysed by 3-(methylthio)propionyl---CoA ligase: FBFL15_0115.
* 3'-Phosphoadenylyl sulfate => Adenylyl sulfate. 3'-Phosphoadenylyl sulfate + H2O <=> Adenylyl sulfate + Orthophosphate (R00508, EC 3.1.3.7). Catalysed by bifunctional oligoribonuclease and PAP phosphatase NrnA: fjo19 (FBFL15_1766).
* O-Succinyl-L-homoserine + Hydrogen sulfide => Succinate + L-Homocysteine. O-Succinyl-L-homoserine + Hydrogen sulfide <=> L-Homocysteine + Succinate (R01288, EC 2.5.1.-). Catalysed by O-succinylhomoserine sulfhydrylase: metZ (FBFL15_0974).
